L-cysteine degradation IV

Organism: Cucumis sativus
Source: CucumberCyc enzyme list, placed on PMN pathways by enzyme name (computationally predicted pathway/genome database)

Steps:
1. L-cysteine + an unsulfurated [sulfur carrier] => L-alanine + a sulfurated [sulfur carrier] (EC 2.8.1.7; RXN-12588)
   enzyme: cysteine desulfurase, encoded by Cucsa.086720, Cucsa.100980, Cucsa.103520

Genes (3): Cucsa.086720, Cucsa.100980, Cucsa.103520

Identifier: PWY-8452
Pathway class: L-cysteine Degradation
Evidence in the reference record: experimental
